Organism: Novosphingobium sediminis. Proteins placed by automatic annotation (unreviewed entries).

Other members. Genes: efp (NSE01_02870, A0A512AFH8)

Pathway: polypeptide chain elongation (protein biosynthesis) in Novosphingobium sediminis.
